# Lysine biosynthesis - Pseudolactococcus raffinolactis
KEGG pathway lrn00300
Organism: Pseudolactococcus raffinolactis (Prokaryotes > Bacteria > Bacilli > Pseudolactococcus)
The steps and any description are KEGG's general ones. This genome's genes are matched to them by orthology.
Class: Metabolism > Amino acid metabolism

Lysine biosynthesis, acetyl-DAP pathway, aspartate => lysine (module M00525, partly present)
(1) L-Aspartate => 4-Phospho-L-aspartate. ATP + L-Aspartate <=> ADP + 4-Phospho-L-aspartate (R00480, EC 2.7.2.4). Catalysed by aspartate kinase: CMV25_08345.
(2) 4-Phospho-L-aspartate => L-Aspartate 4-semialdehyde. L-Aspartate 4-semialdehyde + Orthophosphate + NADP+ <=> 4-Phospho-L-aspartate + NADPH + H+ (R02291, EC 1.2.1.11). Catalysed by aspartate-semialdehyde dehydrogenase: CMV25_09245.
(3) L-Aspartate 4-semialdehyde => (2S,4S)-4-Hydroxy-2,3,4,5-tetrahydrodipicolinate. L-Aspartate 4-semialdehyde + Pyruvate <=> (2S,4S)-4-Hydroxy-2,3,4,5-tetrahydrodipicolinate + H2O (R10147, EC 4.3.3.7). Catalysed by 4-hydroxy-tetrahydrodipicolinate synthase: CMV25_09250.
(4) (2S,4S)-4-Hydroxy-2,3,4,5-tetrahydrodipicolinate => 2,3,4,5-Tetrahydrodipicolinate. 2,3,4,5-Tetrahydrodipicolinate + NAD+ + H2O <=> (2S,4S)-4-Hydroxy-2,3,4,5-tetrahydrodipicolinate + NADH + H+ (R04198, EC 1.17.1.8). Catalysed by 4-hydroxy-tetrahydrodipicolinate reductase: CMV25_09565. Alternatively: 2,3,4,5-Tetrahydrodipicolinate + NADP+ + H2O <=> (2S,4S)-4-Hydroxy-2,3,4,5-tetrahydrodipicolinate + NADPH + H+ (R04199, EC 1.17.1.8). Catalysed by 4-hydroxy-tetrahydrodipicolinate reductase: CMV25_09565.
(5) 2,3,4,5-Tetrahydrodipicolinate => N-Acetyl-L-2-amino-6-oxopimelate. Reaction R04364. No gene is listed for this step.
(6) N-Acetyl-L-2-amino-6-oxopimelate => N6-Acetyl-LL-2,6-diaminoheptanedioate. N6-Acetyl-LL-2,6-diaminoheptanedioate + 2-Oxoglutarate <=> N-Acetyl-L-2-amino-6-oxopimelate + L-Glutamate (R04467, EC 2.6.1.-). Catalysed by aminotransferase: CMV25_04960.
(7) N6-Acetyl-LL-2,6-diaminoheptanedioate <=> LL-2,6-Diaminoheptanedioate. N6-Acetyl-LL-2,6-diaminoheptanedioate + H2O <=> Acetate + LL-2,6-Diaminoheptanedioate (R02733, EC 3.5.1.47). Catalysed by N-acetyldiaminopimelate deacetylase: CMV25_04545.
(8) LL-2,6-Diaminoheptanedioate <=> meso-2,6-Diaminoheptanedioate. Reaction R02735. No gene is listed for this step.
(9) meso-2,6-Diaminoheptanedioate => L-Lysine. meso-2,6-Diaminoheptanedioate <=> L-Lysine + CO2 (R00451, EC 4.1.1.20). Catalysed by diaminopimelate decarboxylase: CMV25_10055.

Lysine biosynthesis, succinyl-DAP pathway, aspartate => lysine (module M00016, partly present)
(1) L-Aspartate => 4-Phospho-L-aspartate. Reaction R00480 (CMV25_08345), as in step 1 of module M00525.
(2) 4-Phospho-L-aspartate => L-Aspartate 4-semialdehyde. Reaction R02291 (CMV25_09245), as in step 2 of module M00525.
(3) L-Aspartate 4-semialdehyde => (2S,4S)-4-Hydroxy-2,3,4,5-tetrahydrodipicolinate. Reaction R10147 (CMV25_09250), as in step 3 of module M00525.
(4) (2S,4S)-4-Hydroxy-2,3,4,5-tetrahydrodipicolinate => 2,3,4,5-Tetrahydrodipicolinate. Reaction R04198 (CMV25_09565), as in step 4 of module M00525. Alternatively: Reaction R04199 (CMV25_09565), as in step 4 of module M00525.
(5) 2,3,4,5-Tetrahydrodipicolinate => N-Succinyl-2-L-amino-6-oxoheptanedioate. Succinyl-CoA + 2,3,4,5-Tetrahydrodipicolinate + H2O <=> CoA + N-Succinyl-2-L-amino-6-oxoheptanedioate (R04365, EC 2.3.1.117). Catalysed by 2,3,4,5-tetrahydropyridine-2,6-dicarboxylate N-succinyltransferase: dapD (CMV25_04555).
(6) N-Succinyl-2-L-amino-6-oxoheptanedioate <=> N-Succinyl-LL-2,6-diaminoheptanedioate. N-Succinyl-LL-2,6-diaminoheptanedioate + 2-Oxoglutarate <=> N-Succinyl-2-L-amino-6-oxoheptanedioate + L-Glutamate (R04475, EC 2.6.1.17). Catalysed by acetylornithine/N-succinyldiaminopimelate aminotransferase: argD (CMV25_00035).
(7) N-Succinyl-LL-2,6-diaminoheptanedioate => LL-2,6-Diaminoheptanedioate. Reaction R02734. No gene is listed for this step.
(8) LL-2,6-Diaminoheptanedioate <=> meso-2,6-Diaminoheptanedioate. Reaction R02735. No gene is listed for this step.
(9) meso-2,6-Diaminoheptanedioate => L-Lysine. Reaction R00451 (CMV25_10055), as in step 9 of module M00525.

Further reactions
- UDP-N-acetylmuramoyl-L-alanyl-gamma-D-glutamyl-meso-2,6-diaminopimelate => UDP-N-acetylmuramoyl-L-alanyl-D-glutamyl-6-carboxy-L-lysyl-D-alanyl-D-alanine. ATP + UDP-N-acetylmuramoyl-L-alanyl-gamma-D-glutamyl-meso-2,6-diaminopimelate + D-Alanyl-D-alanine <=> ADP + Orthophosphate + UDP-N-acetylmuramoyl-L-alanyl-D-glutamyl-6-carboxy-L-lysyl-D-alanyl-D-alanine (R04617, EC 6.3.2.10). Catalysed by UDP-N-acetylmuramoyl-tripeptide--D-alanyl-D-alanine ligase: CMV25_07220.
- L-Homoserine <=> L-Aspartate 4-semialdehyde. L-Homoserine + NAD+ <=> L-Aspartate 4-semialdehyde + NADH + H+ (R01773, EC 1.1.1.3). Catalysed by homoserine dehydrogenase: CMV25_10465.
- L-Homoserine <=> L-Aspartate 4-semialdehyde. L-Homoserine + NADP+ <=> L-Aspartate 4-semialdehyde + NADPH + H+ (R01775, EC 1.1.1.3). Catalysed by homoserine dehydrogenase: CMV25_10465.

Compounds on the reference map, across all species
Acetyl-CoA; 2-Oxoglutarate; L-Lysine; L-Aspartate; L-Homoserine; 2-Oxoadipate; L-Aspartate 4-semialdehyde; N6-(L-1,3-Dicarboxypropyl)-L-lysine; LL-2,6-Diaminoheptanedioate; meso-2,6-Diaminoheptanedioate; L-2-Aminoadipate; (R)-2-Hydroxybutane-1,2,4-tricarboxylate; 4-Phospho-L-aspartate; L-2-Amino-6-oxoheptanedioate; 2,3,4,5-Tetrahydrodipicolinate; (Z)-But-1-ene-1,2,4-tricarboxylate; L-2-Aminoadipate 6-semialdehyde; N6-Acetyl-LL-2,6-diaminoheptanedioate; N-Succinyl-LL-2,6-diaminoheptanedioate; N-Succinyl-2-L-amino-6-oxoheptanedioate; UDP-N-acetylmuramoyl-L-alanyl-gamma-D-glutamyl-meso-2,6-diaminopimelate; UDP-N-acetylmuramoyl-L-alanyl-D-glutamyl-6-carboxy-L-lysyl-D-alanyl-D-alanine; alpha-Aminoadipoyl-S-acyl enzyme; N-Acetyl-L-2-amino-6-oxopimelate; L-2-Aminoadipate adenylate; Homoisocitrate; L-Pyrrolysine; LysW-gamma-L-alpha-aminoadipate; LysW-gamma-L-alpha-aminoadipyl 6-phosphate; LysW-gamma-L-alpha-aminoadipate 6-semialdehyde; LysW-gamma-L-lysine; (2S,4S)-4-Hydroxy-2,3,4,5-tetrahydrodipicolinate; (2R,3R)-3-Methylornithine; (2R,3R)-3-Methylornithinyl-N6-lysine; (2R,3R)-3-Methylglutamyl-5-semialdehyde-N6-lysine

Related pathways
- Glycolysis / Gluconeogenesis; Citrate cycle (TCA cycle); Alanine, aspartate and glutamate metabolism; Glycine, serine and threonine metabolism; Lysine degradation; Peptidoglycan biosynthesis; Pyruvate metabolism
